RNA processing > RNA 3'-end processing > mRNA polyadenylation > Cleavage and Polyadenylation Specificity Factor (CPSF) complex > phosphatase component Ssu72
Solanum tuberosum, MapMan bin assignment (PLAZA 5.0)

Identifier: 16.3.1.2.10
Parent bin: RNA processing > RNA 3'-end processing > mRNA polyadenylation > Cleavage and Polyadenylation Specificity Factor (CPSF) complex

Genes assigned to this bin (2):
- LOC102600661 (RNA polymerase II subunit A C-terminal domain phosphatase SSU72-like)
- PGSC0003DMG400019995
